Butanoate metabolism in Pseudooceanicola nitratireducens DSM 29619
Subsystem of EMBL GEMs Pseudooceanicola nitratireducens DSM 29619, a genome-scale metabolic model of Pseudooceanicola nitratireducens DSM 29619. It holds 3 reactions and 2 genes.
The model file names no subsystems; reactions are grouped by the subsystem or pathway that their identifiers have in BiGG, VMH, KEGG or MetaCyc, so a group may be only a fragment of its pathway.

reaction | equation | compartment | EC | gene rule | PMID
Acetoin dehydrogenase | NAD+ + R Acetoin → H+ + NADH + Diacetyl | cytosol | 1.1.1.303 | WP_093446365.1 | -
Acetoin dehydrogenase | NADP+ + R Acetoin → H+ + NADPH + Diacetyl | cytosol | - | WP_093446365.1 | -
HCO3 equilibration reaction | CO2 + H2O ⇌ H+ + Bicarbonate | cytosol | 4.2.1.1 | HF934_RS02300 (can also be spontaneous) | -

Genes: WP_093446365.1, HF934_RS02300